AMP biosynthesis via salvage pathway in Nitrolancea hollandica Lb

Class: Purine metabolism. Proteins placed by automatic annotation (unreviewed entries).

Sub-pathway: AMP from ADP
Step 1 of 1: adenylate kinase (EC 2.7.4.3). Genes: adk (NITHO_5630002, I4EM48)
  AMP + ATP = 2 ADP [RHEA:12973]
